# Protein processing in endoplasmic reticulum - Hydrogenophaga taeniospiralis
KEGG pathway htn04141
Organism: Hydrogenophaga taeniospiralis (Prokaryotes > Bacteria > Betaproteobacteria > Hydrogenophaga)
Projected from a reference pathway through KEGG orthologs, so not all of it need apply to this organism.
Class: Genetic Information Processing > Folding, sorting and degradation

The endoplasmic reticulum (ER) is a subcellular organelle where proteins are folded with the help of lumenal chaperones. Newly synthesized peptides enter the ER via the sec61 pore and are glycosylated. Correctly folded proteins are packaged into transport vesicles that shuttle them to the Golgi complex. Misfolded proteins are retained within the ER lumen in complex with molecular chaperones. Proteins that are terminally misfolded bind to BiP and are directed toward degradation through the proteasome in a process called ER-associated degradation (ERAD). Accumulation of misfolded proteins in the ER causes ER stress and activates a signaling pathway called the unfolded protein response (UPR). In certain severe situations, however, the protective mechanisms activated by the UPR are not sufficient to restore normal ER function and cells die by apoptosis.

Genes
* htpG (KI616_23880): molecular chaperone HtpG [K04079]
* KI616_02940: Hsp20/alpha crystallin family protein [K13993]
* KI616_18610: Hsp20 family protein [K13993]
